A KEGG organism pathway
Organism: Nocardiopsis eucommiae (Prokaryotes > Bacteria > Actinomycetota > Nocardiopsis)
Projected from a reference pathway through KEGG orthologs, so not all of it need apply to this organism.

## Reactions
- L-Tryptophan => L-Formylkynurenine. L-Tryptophan + Oxygen <=> L-Formylkynurenine (R00678, EC 1.13.11.11). Catalysed by tryptophan 2,3-dioxygenase: KGD82_19005.
- 5-Hydroxy-L-tryptophan => Serotonin. 5-Hydroxy-L-tryptophan <=> Serotonin + CO2 (R02701, EC 4.1.1.28). Catalysed by aromatic-L-amino-acid/L-tryptophan decarboxylase: KGD82_11985.
- L-Tryptophan => Tryptamine. L-Tryptophan <=> Tryptamine + CO2 (R00685, EC 4.1.1.105, 4.1.1.28). Catalysed by aromatic-L-amino-acid/L-tryptophan decarboxylase: KGD82_11985.
- (Indol-3-yl)acetamide => Indole-3-acetate. (Indol-3-yl)acetamide + H2O <=> Indole-3-acetate + Ammonia (R03096, EC 3.5.1.4). Catalysed by amidase: KGD82_00275.
- 2-Oxoadipate => Glutaryl-CoA. 2-Oxoadipate + CoA + NAD+ <=> Glutaryl-CoA + CO2 + NADH + H+ (R01933, EC 1.2.1.-). Catalysed by dihydrolipoyl dehydrogenase: lpdA (KGD82_00775), lpdA (KGD82_08775).
- Glutaryl-CoA => Crotonoyl-CoA. Glutaryl-CoA + Electron-transferring flavoprotein <=> Crotonoyl-CoA + Reduced electron-transferring flavoprotein + CO2 (R02488, EC 1.3.8.6). Catalysed by glutaryl-CoA dehydrogenase: KGD82_18725.
- Crotonoyl-CoA => (S)-3-Hydroxybutanoyl-CoA. (S)-3-Hydroxybutanoyl-CoA <=> Crotonoyl-CoA + H2O (R03026, EC 4.2.1.17). Catalysed by enoyl-CoA hydratase: KGD82_21970.
- Acetoacetyl-CoA => Acetyl-CoA. 2 Acetyl-CoA <=> CoA + Acetoacetyl-CoA (R00238, EC 2.3.1.9). Catalysed by acetyl-CoA C-acetyltransferase: KGD82_23075, KGD82_02740.
- 5-Hydroxykynurenine => 5-Hydroxykynurenamine. 5-Hydroxykynurenamine + CO2 <=> 5-Hydroxykynurenine (R04909, EC 4.1.1.28). Catalysed by aromatic-L-amino-acid/L-tryptophan decarboxylase: KGD82_11985.

Name of this pathway: Tryptophan metabolism - Nocardiopsis eucommiae
KEGG pathway nec00380
Class: Metabolism > Amino acid metabolism
